A KEGG organism pathway
Organism: Burkholderia mallei NCTC 10247 (Prokaryotes > Bacteria > Betaproteobacteria > Burkholderia)
Derived from the reference map by orthology, which does not show that the pathway is active here.

[Reaction sequence 1]
Step 1: alpha-D-Glucose => alpha-D-Glucose 6-phosphate. ATP + alpha-D-Glucose <=> ADP + alpha-D-Glucose 6-phosphate (R01786, EC 2.7.1.2). Catalysed by glucokinase: BMA10247_2002.
Step 2: alpha-D-Glucose 6-phosphate <=> D-Fructose 6-phosphate (R13199, EC 5.3.1.9). Catalysed by glucose-6-phosphate isomerase: pgi (BMA10247_1215).
Step 3: D-Fructose 6-phosphate => D-Fructose 1,6-bisphosphate. ATP + D-Fructose 6-phosphate <=> ADP + D-Fructose 1,6-bisphosphate (R00756, EC 2.7.1.11). Catalysed by 6-phosphofructokinase 2: pfk (BMA10247_A0142).
Step 4: D-Fructose 1,6-bisphosphate <=> Glycerone phosphate + D-Glyceraldehyde 3-phosphate (R01068, EC 4.1.2.13). Catalysed by fructose-bisphosphate aldolase, class II: cbbA (BMA10247_0040).
Step 5: Glycerone phosphate <=> D-Glyceraldehyde 3-phosphate. D-Glyceraldehyde 3-phosphate <=> Glycerone phosphate (R01015, EC 5.3.1.1). Catalysed by triosephosphate isomerase (TIM): tpiA (BMA10247_0410).
Step 6: D-Glyceraldehyde 3-phosphate <=> 3-Phospho-D-glyceroyl phosphate. D-Glyceraldehyde 3-phosphate + Orthophosphate + NAD+ <=> 3-Phospho-D-glyceroyl phosphate + NADH + H+ (R01061, EC 1.2.1.12). Catalysed by glyceraldehyde 3-phosphate dehydrogenase (phosphorylating): gap (BMA10247_3318).
Step 7: 3-Phospho-D-glyceroyl phosphate <=> 3-Phospho-D-glycerate. ATP + 3-Phospho-D-glycerate <=> ADP + 3-Phospho-D-glyceroyl phosphate (R01512, EC 2.7.2.3). Catalysed by phosphoglycerate kinase: pgk (BMA10247_0037).
Step 8: 3-Phospho-D-glycerate <=> 2-Phospho-D-glycerate. 2-Phospho-D-glycerate <=> 3-Phospho-D-glycerate (R01518, EC 5.4.2.11). Catalysed by 2,3-bisphosphoglycerate-dependent phosphoglycerate mutase: gpmA (BMA10247_2838); 2,3-bisphosphoglycerate-dependent phosphoglycerate mutase: BMA10247_2529.
Step 9: 2-Phospho-D-glycerate <=> Phosphoenolpyruvate. 2-Phospho-D-glycerate <=> Phosphoenolpyruvate + H2O (R00658, EC 4.2.1.11). Catalysed by enolase 1/2/3: eno (BMA10247_1466).
Step 10: Phosphoenolpyruvate => Pyruvate. ATP + Pyruvate <=> ADP + Phosphoenolpyruvate (R00200, EC 2.7.1.40). Catalysed by pyruvate kinase: pyk (BMA10247_0039).

[Reaction sequence 2]
Step 1: Oxaloacetate => Phosphoenolpyruvate. GTP + Oxaloacetate <=> GDP + Phosphoenolpyruvate + CO2 (R00431, EC 4.1.1.32). Catalysed by phosphoenolpyruvate carboxykinase (GTP): pckG (BMA10247_0533). Alternatively: ITP + Oxaloacetate <=> IDP + Phosphoenolpyruvate + CO2 (R00726, EC 4.1.1.32). Catalysed by phosphoenolpyruvate carboxykinase (GTP): pckG.
Step 2: Phosphoenolpyruvate <=> 2-Phospho-D-glycerate. Reaction R00658 (eno), as in step 9 of reaction sequence 1.
Step 3: 2-Phospho-D-glycerate <=> 3-Phospho-D-glycerate. Reaction R01518 (gpmA, BMA10247_2529), as in step 8 of reaction sequence 1.
Step 4: 3-Phospho-D-glycerate <=> 3-Phospho-D-glyceroyl phosphate. Reaction R01512 (pgk), as in step 7 of reaction sequence 1.
Step 5: 3-Phospho-D-glyceroyl phosphate <=> D-Glyceraldehyde 3-phosphate. Reaction R01061 (gap), as in step 6 of reaction sequence 1.
Step 6: D-Glyceraldehyde 3-phosphate <=> Glycerone phosphate. Reaction R01015 (tpiA), as in step 5 of reaction sequence 1.
Step 7: Glycerone phosphate + D-Glyceraldehyde 3-phosphate <=> D-Fructose 1,6-bisphosphate. Reaction R01068 (cbbA), as in step 4 of reaction sequence 1.
Step 8: D-Fructose 1,6-bisphosphate => D-Fructose 6-phosphate. D-Fructose 1,6-bisphosphate + H2O <=> D-Fructose 6-phosphate + Orthophosphate (R00762, EC 3.1.3.11). Catalysed by fructose-1,6-bisphosphatase I: fbp (BMA10247_0157).

[Reaction sequence 3]
Step 1: Pyruvate + Thiamin diphosphate => 2-(alpha-Hydroxyethyl)thiamine diphosphate. Pyruvate + Thiamin diphosphate <=> 2-(alpha-Hydroxyethyl)thiamine diphosphate + CO2 (R00014, EC 1.2.4.1). Catalysed by pyruvate dehydrogenase E1 component: pdhA (BMA10247_1502), BMA10247_A0512.
Step 2: 2-(alpha-Hydroxyethyl)thiamine diphosphate + Enzyme N6-(lipoyl)lysine <=> [Dihydrolipoyllysine-residue acetyltransferase] S-acetyldihydrolipoyllysine + Thiamin diphosphate (R03270, EC 1.2.4.1). Catalysed by pyruvate dehydrogenase E1 component: pdhA, BMA10247_A0512.
Step 3: [Dihydrolipoyllysine-residue acetyltransferase] S-acetyldihydrolipoyllysine <=> Acetyl-CoA + Enzyme N6-(dihydrolipoyl)lysine. Acetyl-CoA + Enzyme N6-(dihydrolipoyl)lysine <=> CoA + [Dihydrolipoyllysine-residue acetyltransferase] S-acetyldihydrolipoyllysine (R02569, EC 2.3.1.12). Catalysed by pyruvate dehydrogenase E2 component (dihydrolipoyllysine-residue acetyltransferase): aceF (BMA10247_1501).
  Alternative to steps 1-3: Pyruvate => Acetyl-CoA. Pyruvate + CoA + NAD+ <=> Acetyl-CoA + CO2 + NADH + H+ (R00209, EC 1.2.1.104). Catalysed by pyruvate dehydrogenase E1 component: pdhA, BMA10247_A0512; dihydrolipoyl dehydrogenase: lpdA_1 (BMA10247_1002), lpdA_2 (BMA10247_1500), lpdA_3 (BMA10247_A2299); pyruvate dehydrogenase E2 component (dihydrolipoyllysine-residue acetyltransferase): aceF.
Step 4: Enzyme N6-(dihydrolipoyl)lysine <=> Enzyme N6-(lipoyl)lysine. Enzyme N6-(dihydrolipoyl)lysine + NAD+ <=> Enzyme N6-(lipoyl)lysine + NADH + H+ (R07618, EC 1.8.1.4). Catalysed by dihydrolipoyl dehydrogenase: lpdA_1, lpdA_2, lpdA_3.

[Further reactions]
  alpha-D-Glucose <=> beta-D-Glucose (R01602, EC 5.1.3.3). Catalysed by aldose 1-epimerase: BMA10247_3303.
  beta-D-Glucose => beta-D-Glucose 6-phosphate. ATP + beta-D-Glucose <=> ADP + beta-D-Glucose 6-phosphate (R01600, EC 2.7.1.2). Catalysed by glucokinase: BMA10247_2002.
  alpha-D-Glucose 6-phosphate <=> beta-D-Glucose 6-phosphate (R02739, EC 5.3.1.9). Catalysed by glucose-6-phosphate isomerase: pgi.
  alpha-D-Glucose 6-phosphate <=> beta-D-Fructose 6-phosphate (R02740, EC 5.3.1.9). Catalysed by glucose-6-phosphate isomerase: pgi.
  Pyruvate <=> Phosphoenolpyruvate. ATP + Pyruvate + H2O <=> AMP + Phosphoenolpyruvate + Orthophosphate (R00199, EC 2.7.9.2). Catalysed by pyruvate, water dikinase: ppsA (BMA10247_1306).
  Acetate => Acetyl-CoA. ATP + Acetate + CoA <=> AMP + Diphosphate + Acetyl-CoA (R00235, EC 6.2.1.1). Catalysed by acetyl-CoA synthetase: acsA-2 (BMA10247_0599), acsA-1 (BMA10247_A2054).
  Acetaldehyde <=> Acetate. Acetaldehyde + NAD+ + H2O <=> Acetate + NADH + H+ (R00710, EC 1.2.1.3). Catalysed by aldehyde dehydrogenase (NAD+): aldA (BMA10247_1063), BMA10247_1591.
  Acetaldehyde <=> Acetate. Acetaldehyde + NADP+ + H2O <=> Acetate + NADPH + H+ (R00711, EC 1.2.1.-). Catalysed by aldehyde dehydrogenase: BMA10247_3050.
  Ethanol <=> Acetaldehyde. Ethanol + NADP+ <=> Acetaldehyde + NADPH + H+ (R00746, EC 1.1.1.2). Catalysed by alcohol dehydrogenase (NADP+): BMA10247_3447.
  Ethanol <=> Acetaldehyde. Ethanol + NAD+ <=> Acetaldehyde + NADH + H+ (R00754, EC 1.1.1.1). Catalysed by S-(hydroxymethyl)glutathione dehydrogenase / alcohol dehydrogenase: BMA10247_0070; alcohol dehydrogenase, propanol-preferring: BMA10247_A0157, BMA10247_A0189.
  D-Glucose 1-phosphate => alpha-D-Glucose. D-Glucose 1-phosphate + H2O <=> alpha-D-Glucose + Orthophosphate (R00947, EC 3.1.3.10). Catalysed by glucose-1-phosphatase: BMA10247_A1855.
  D-Glucose 1-phosphate <=> alpha-D-Glucose 6-phosphate (R00959, EC 5.4.2.2). Catalysed by phosphomannomutase / phosphoglucomutase: BMA10247_2064.

The pathway described above: Glycolysis / Gluconeogenesis - Burkholderia mallei NCTC 10247
KEGG pathway bmn00010
Class: Metabolism > Carbohydrate metabolism

[Modules complete in this genome]
  Glycolysis, core module involving three-carbon compounds (M00002)
  Gluconeogenesis, oxaloacetate => fructose-6P (M00003)
  Glycolysis (Embden-Meyerhof pathway), glucose => pyruvate (M00001)
  Pyruvate oxidation, pyruvate => acetyl-CoA (M00307)
